A KEGG organism pathway
Organism: Brachyspira hyodysenteriae ATCC 27164 (Prokaryotes > Bacteria > Spirochaetota > Brachyspira)
The steps and any description are KEGG's general ones. This genome's genes are matched to them by orthology.

Genes
* BHYOB78_10395: DNA mismatch repair protein MutS [K03555]
* BHYOB78_02440: DNA mismatch repair protein MutL [K03572]
* BHYOB78_07060: ATP-dependent DNA helicase [K03657; EC 5.6.2.4]
* BHYOB78_10250: ATP-dependent DNA helicase [K03657; EC 5.6.2.4]
* BHYOB78_08055: single-stranded-DNA-specific exonuclease RecJ [K07462; EC 3.1.-.-]
* BHYOB78_07875: single-stranded DNA-binding protein [K03111]
* BHYOB78_10870: single-stranded DNA-binding protein [K03111]
* BHYOB78_00085: DNA polymerase III subunit alpha [K02337; EC 2.7.7.7]
* BHYOB78_09760: DNA polymerase III subunit beta [K02338; EC 2.7.7.7]
* BHYOB78_06530: DNA polymerase III, subunit gamma and tau [K02343; EC 2.7.7.7]
* BHYOB78_04700: DNA polymerase III subunit delta [K02340; EC 2.7.7.7]
* BHYOB78_06205: DNA ligase (NAD(+)) LigA [K01972; EC 6.5.1.2]
* BHYOB78_09455: DNA methyltransferase [K06223; EC 2.1.1.72]

The pathway described above: Mismatch repair - Brachyspira hyodysenteriae ATCC 27164
KEGG pathway bhd03430
Class: Genetic Information Processing > Replication and repair

DNA mismatch repair (MMR) is a highly conserved biological pathway that plays a key role in maintaining genomic stability. MMR corrects DNA mismatches generated during DNA replication, thereby preventing mutations from becoming permanent in dividing cells. MMR also suppresses homologous recombination and was recently shown to play a role in DNA damage signaling. Defects in MMR are associated with genome-wide instability, predisposition to certain types of cancer including HNPCC, resistance to certain chemotherapeutic agents, and abnormalities in meiosis and sterility in mammalian systems. The Escherichia coli MMR pathway has been extensively studied and is well characterized. In E. coli, the mismatch-activated MutS-MutL-ATP complex licenses MutH to incise the nearest unmethylated GATC sequence. UvrD and an exonuclease generate a gap. This gap is filled by pol III and DNA ligase. The GATC sites are then methylated by Dam. Several human MMR proteins have been identified based on their homology to E. coli MMR proteins. These include human homologs of MutS and MutL. Although E. coli MutS and MutL proteins are homodimers, human MutS and MutL homologs are heterodimers. The role of hemimethylated dGATC sites as a signal for strand discrimination is not conserved from E. coli to human. Human MMR is presumed to be nick-directed in vivo, and is thought to discriminate daughter and template strands using a strand-specific nick.
